Protoporphyrin-IX biosynthesis in Yersinia enterocolitica subsp. palearctica Y11

Class: Porphyrin-containing compound metabolism. Proteins placed by automatic annotation (unreviewed entries).

Sub-pathway: 5-aminolevulinate from L-glutamyl-tRNA(Glu)
Step 1 of 2: glutamyl-tRNA reductase (EC 1.2.1.70). Genes: hemA (Y11_12561, A0A0H3NPB0)
  (S)-4-amino-5-oxopentanoate + tRNA(Glu) + NADP(+) = L-glutamyl-tRNA(Glu) + NADPH + H(+) [RHEA:12344]
Step 2 of 2: glutamate-1-semialdehyde 2,1-aminomutase (EC 5.4.3.8). Genes: hemL (Y11_39661, A0A0H3NY96)
  (S)-4-amino-5-oxopentanoate = 5-aminolevulinate [RHEA:14265]

Sub-pathway: coproporphyrinogen-III from 5-aminolevulinate
Step 1 of 4: porphobilinogen synthase (EC 4.2.1.24). Genes: Y11_34701 (A0A0H3NZ15)
  2 5-aminolevulinate = porphobilinogen + 2 H2O + H(+) [RHEA:24064]
Step 2 of 4: hydroxymethylbilane synthase (EC 2.5.1.61). Genes: hemC (Y11_33861, A0A0H3NX10)
  4 porphobilinogen + H2O = hydroxymethylbilane + 4 NH4(+) [RHEA:13185]
Step 3 of 4: uroporphyrinogen-III synthase (EC 4.2.1.75). Genes: Y11_33851 (A0A0H3NVV6)
  hydroxymethylbilane = uroporphyrinogen III + H2O [RHEA:18965]
Step 4 of 4: uroporphyrinogen decarboxylase (EC 4.1.1.37). Genes: hemE (Y11_35051, A0A0H3P0U5)
  uroporphyrinogen III + 4 H(+) = coproporphyrinogen III + 4 CO2 [RHEA:19865]

Sub-pathway: protoporphyrinogen-IX from coproporphyrinogen-III (AdoMet route)
Step 1 of 1: coproporphyrinogen dehydrogenase (EC 1.3.98.3). Genes: Y11_29381 (A0A0H3NJN1)
  coproporphyrinogen III + 2 S-adenosyl-L-methionine = protoporphyrinogen IX + 2 5'-deoxyadenosine + 2 L-methionine + 2 CO2 [RHEA:15425]

Sub-pathway: protoporphyrinogen-IX from coproporphyrinogen-III (O2 route)
Step 1 of 1: coproporphyrinogen oxidase (EC 1.3.3.3). Genes: hemF (Y11_00461, A0A0H3NXC5)
  coproporphyrinogen III + O2 + 2 H(+) = protoporphyrinogen IX + 2 CO2 + 2 H2O [RHEA:18257]
